Organism: Kribbella solani. Proteins placed by automatic annotation (unreviewed entries).

Sub-pathway: 2-hydroxy-3-oxobutyl phosphate from D-ribulose 5-phosphate
Step 1 of 1: 3,4-dihydroxy-2-butanone-4-phosphate synthase (EC 4.1.99.12). Genes: HDA44_004920 (A0A841DU32)
  D-ribulose 5-phosphate = (2S)-2-hydroxy-3-oxobutyl phosphate + formate + H(+) [RHEA:18457]
Step 1 of 1: 3,4-dihydroxy-2-butanone-4-phosphate synthase (EC 4.1.99.12); GTP cyclohydrolase II (EC 3.5.4.25). Genes: ribBA (HDA44_007250, A0A841E0E7)
  D-ribulose 5-phosphate = (2S)-2-hydroxy-3-oxobutyl phosphate + formate + H(+) [RHEA:18457]
  GTP + 4 H2O = 2,5-diamino-6-hydroxy-4-(5-phosphoribosylamino)-pyrimidine + formate + 2 phosphate + 3 H(+) [RHEA:23704]

Sub-pathway: 5-amino-6-(D-ribitylamino)uracil from GTP
Step 2 of 4: diaminohydroxyphosphoribosylaminopyrimidine deaminase (EC 3.5.4.26); 5-amino-6-(5-phosphoribosylamino)uracil reductase (EC 1.1.1.193). Genes: HDA44_007247 (A0A841E4D4)
  2,5-diamino-6-hydroxy-4-(5-phosphoribosylamino)-pyrimidine + H2O + H(+) = 5-amino-6-(5-phospho-D-ribosylamino)uracil + NH4(+) [RHEA:21868]
  5-amino-6-(5-phospho-D-ribitylamino)uracil + NADP(+) = 5-amino-6-(5-phospho-D-ribosylamino)uracil + NADPH + H(+) [RHEA:17845]

Sub-pathway: riboflavin from 2-hydroxy-3-oxobutyl phosphate and 5-amino-6-(D-ribitylamino)uracil
Step 1 of 2: 6,7-dimethyl-8-ribityllumazine synthase (EC 2.5.1.78). Genes: ribH (HDA44_007251, A0A841E4R1)
  (2S)-2-hydroxy-3-oxobutyl phosphate + 5-amino-6-(D-ribitylamino)uracil = 6,7-dimethyl-8-(1-D-ribityl)lumazine + phosphate + 2 H2O + H(+) [RHEA:26152]

Not placed at a step:
Other members. Genes: HDA44_004916 (A0A841DXP7)

Pathway: riboflavin biosynthesis (cofactor biosynthesis) in Kribbella solani.
